Organism: Secale cereale
Source: MapMan bin assignment (PLAZA 5.0)

Mitochondrial dicarboxylate transporter (2):
GWHGASIY014232, GWHGASIY001613

ATP-dependent lyase heterodimer (4):
GWHGASIY000928, GWHGASIY019591, GWHGASIY024842, GWHGASIY040499

Cytosolic NAD-dependent malate dehydrogenase (1):
GWHGASIY001830

Cytosolic NADP-dependent malic enzyme (6):
GWHGASIY001578, GWHGASIY013640, GWHGASIY015823, GWHGASIY015928, GWHGASIY016502, GWHGASIY043225

MPC pyruvate carrier complex (7):
GWHGASIY007821, GWHGASIY000756, GWHGASIY028657, GWHGASIY023162, GWHGASIY023161, GWHGASIY023166, GWHGASIY009683

MapMan bin: Lipid metabolism > fatty acid biosynthesis > citrate shuttle
Identifier: 5.1.1
Parent bin: Lipid metabolism > fatty acid biosynthesis
Child terms with annotated genes: Lipid metabolism > fatty acid biosynthesis > citrate shuttle > mitochondrial dicarboxylate transporter (2); Lipid metabolism > fatty acid biosynthesis > citrate shuttle > ATP-dependent citrate lyase heterodimer (4); Lipid metabolism > fatty acid biosynthesis > citrate shuttle > cytosolic NAD-dependent malate dehydrogenase (1); Lipid metabolism > fatty acid biosynthesis > citrate shuttle > cytosolic NADP-dependent malic enzyme (6); Lipid metabolism > fatty acid biosynthesis > citrate shuttle > MPC pyruvate carrier complex (7)
